AMP biosynthesis via de novo pathway in Companilactobacillus kimchiensis

Class: Purine metabolism. Proteins placed by automatic annotation (unreviewed entries).

Sub-pathway: AMP from IMP
Step 1 of 2: adenylosuccinate synthase (EC 6.3.4.4). Genes: purA (IV57_GL000889, A0A0R2LB06)
  IMP + L-aspartate + GTP = N(6)-(1,2-dicarboxyethyl)-AMP + GDP + phosphate + 2 H(+) [RHEA:15753]
Step 2 of 2: adenylosuccinate lyase (EC 4.3.2.2). Genes: IV57_GL001552 (A0A0R2LM51)
  (2S)-2-[5-amino-1-(5-phospho-beta-D-ribosyl)imidazole-4-carboxamido]succinate = 5-amino-1-(5-phospho-beta-D-ribosyl)imidazole-4-carboxamide + fumarate [RHEA:23920]
  N(6)-(1,2-dicarboxyethyl)-AMP = fumarate + AMP [RHEA:16853]
